Organism: Shouchella clausii DSM 8716, genome GCF_002250115.1 (Bacilli); 8 of 8 orthologous groups of one pathway present.

- Zwf, Glucose-6-phosphate dehydrogenase (COG0364; EC 1.1.1.49): BC8716_RS07375 (WP_094424531.1, 476 aa), BC8716_RS18640 (WP_094428147.1, 495 aa)
  D-glucose 6-phosphate + NADP(+) = 6-phospho-D-glucono-1,5-lactone + NADPH + H(+)
- Pgl, 6-phosphogluconolactonase (COG0363; EC 3.1.1.31): BC8716_RS20980 (WP_094428831.1, 247 aa)
  6-phospho-D-glucono-1,5-lactone + H2O = 6-phospho-D-gluconate + H(+)
- Gnd, 6-phosphogluconate dehydrogenase (COG0362; EC 1.1.1.44): BC8716_RS18630 (WP_094428143.1, 469 aa)
  6-phospho-D-gluconate + NADP(+) = D-ribulose 5-phosphate + CO2 + NADPH
- Rpe, Ribulose-5-phosphate 3-epimerase (COG0036; EC 5.1.3.1): BC8716_RS08675 (WP_062745245.1, 229 aa), BC8716_RS16460 (WP_094427444.1, 215 aa)
  D-ribulose 5-phosphate = D-xylulose 5-phosphate
- RpiA, Ribose 5-phosphate isomerase A (COG0120; EC 5.3.1.6): BC8716_RS11020 (WP_094425651.1, 228 aa)
  aldehydo-D-ribose 5-phosphate = D-ribulose 5-phosphate
- RpiB, Ribose 5-phosphate isomerase B (COG0698; EC 5.3.1.6): BC8716_RS07945 (WP_094424668.1, 149 aa), BC8716_RS09365 (WP_011248449.1, 153 aa), BC8716_RS22470 (WP_169715926.1, 151 aa)
  aldehydo-D-ribose 5-phosphate = D-ribulose 5-phosphate
- TktA, Transketolase (COG0021; EC 2.2.1.1): BC8716_RS17270 (WP_094427714.1, 665 aa)
  D-sedoheptulose 7-phosphate + D-glyceraldehyde 3-phosphate = aldehydo-D-ribose 5-phosphate + D-xylulose 5-phosphate
- TalB, Transaldolase (COG0176; EC 2.2.1.2): BC8716_RS07860 (WP_094424644.1, 216 aa)
  D-sedoheptulose 7-phosphate + D-glyceraldehyde 3-phosphate = D-erythrose 4-phosphate + beta-D-fructose 6-phosphate

Pathway or system: Pentose phosphate pathway.
